Amino sugar and nucleotide sugar metabolism in Helicobacter labetoulli
Subsystem of 2315333.3 (emmamglass/ProbioticsAndWomensHealth), a genome-scale metabolic model of Helicobacter labetoulli. It holds 21 reactions and 26 genes.
The model file names no subsystems; reactions are grouped by the subsystem or pathway that their identifiers have in BiGG, VMH, KEGG or MetaCyc, so a group may be only a fragment of its pathway.
Gene identifiers with a prefix, such as hcp:HCN_1783, appear to be sequence matches in KEGG and can belong to other species.

1. phosphoenolpyruvate:2,4-bis(acetylamino)-2,4,6-trideoxy-beta-L-altropyranose transferase (phosphate-hydrolysing, 2,7-acetylamino-transfering, 2-carboxy-2-oxoethyl-forming) (rxn16682_c), EC 2.5.1.97
   Phosphoenolpyruvate + 2,4-Bis(acetamido)-2,4,6-trideoxy-beta-L-altropyranose + H2O => 5,7-Bis(acetylamino)-3,5,7,9-tetradeoxy-L-glycero-alpha-L-manno-2-nonulopyranosonic acid + Phosphate  (cytosol)
   Genes: hcp:HCN_1783

2. CTP:pseudaminate cytidylyltransferase (rxn16684_c), EC 2.7.7.81
   CTP + 5,7-Bis(acetylamino)-3,5,7,9-tetradeoxy-L-glycero-alpha-L-manno-2-nonulopyranosonic acid => CMP-5,7-diacetamido-3,5,7,9-tetradeoxy-L-glycero-alpha-L-manno-non-2-ulopyranosonate + PPi + H+  (cytosol)
   Genes: ebf:D782_1587 or hcb:HCBAA847_2061 or adv:DJ533_18130

3. Udp-4-Deoxy-4-Formamido-L-Arabinose:Undecaprenyl-Phosphate 4-Deoxy-4-Formamido-L-Arabinosyltransferase (rxn07476_c), EC 2.4.2.-, 2.7.8.30
   UDP-L-Ara4FN + H+ + Undecaprenylphosphate <=> Undecaprenyl phosphate alpha-L-Ara4FN + UDP  (cytosol)
   Genes: pne:Pnec_0439 or lmb:C9I47_0692

4. acetyl-CoA:UDP-4-amino-4,6-dideoxy-N-acetyl-beta-L-altrosamine 4-N-acetyltransferase (rxn16683_c), EC 2.3.1.-, 2.3.1.202
   UDP-2-acetamido-4-amino-2,4,6-trideoxy-beta-L-altrose + Acetyl-CoA => UDP-2,4-bis(acetamido)-2,4,6-trideoxy-beta-L-altropyranose + CoA + H+  (cytosol)
   Genes: hcp:HCN_1784

5. Phosphoglucosamine Mutase (rxn32450_c), EC 5.4.2.10
   D-Glucosamine phosphate <=> D-Glucosamine1-phosphate  (cytosol)
   Genes: hcp:HCN_0901

6. Glucosamine-1-Phosphate N-Acetyltransferase (rxn30020_c), EC 2.3.1.157
   Acetyl-CoA + D-Glucosamine1-phosphate => CoA + H+ + N-Acetyl-D-glucosamine1-phosphate  (cytosol)
   Genes: hcb:HCBAA847_0156

7. Udp-N-Acetylglucosamine Diphosphorylase (rxn30068_c), EC 2.7.7.23
   N-Acetyl-D-glucosamine1-phosphate + UTP <=> PPi + UDP-N-acetylglucosamine  (cytosol)
   Genes: hcb:HCBAA847_0156

8. UDP-N-acetyl-D-glucosamine 2-epimerase (rxn00297_c), EC 5.1.3.14
   UDP-N-acetylglucosamine <=> UDP-N-acetyl-D-mannosamine  (cytosol)
   Genes: mgm:Mmc1_0561 or gka:GK3126 or vsa:VSAL_I0253

9. Phosphoenolpyruvate:Udp-N-Acetyl-D-Glucosamine 1-Carboxyvinyl-Transferase (rxn00461_c), EC 2.5.1.7
   UDP-N-acetylglucosamine + Phosphoenolpyruvate => UDP-N-acetylglucosamine enolpyruvate + Phosphate  (cytosol)
   Genes: hcp:HCN_0401

10. UDP-N-acetylmuramate:NADP+ oxidoreductase (rxn02285_c), EC 1.1.1.158, 1.3.1.98
   UDP-MurNAc + NADP <=> UDP-N-acetylglucosamine enolpyruvate + NADPH + H+  (cytosol)
   Genes: hcb:HCBAA847_1325

11. UDP-N-acetylmuramate:NADP+ oxidoreductase (rxn02284_c), EC 1.1.1.158, 1.3.1.98
   UDP-MurNAc + NAD <=> NADH + H+ + UDP-N-acetylglucosamine enolpyruvate  (cytosol)
   Genes: hcb:HCBAA847_1325

12. Udp-N-Acetylglucosamine Hydro-Lyase (Inverting; Udp-2-Acetamido-2,6-Dideoxy-Beta-L-Arabino-Hexos-4-Ulose-Forming) (rxn16543_c), EC 4.2.1.115
   UDP-N-acetylglucosamine => UDP-2-acetamido-2,6-dideoxy-beta-L-arabino-4-hexulose + H2O  (cytosol)
   Genes: hcp:HCN_1966

13. Udp-4-Amino-4,6-Dideoxy-N-Acetyl-Beta-L-Altrosamine:2-Oxoglutarate Aminotransferase (rxn16666_c), EC 2.6.1.92
   UDP-2-acetamido-4-amino-2,4,6-trideoxy-beta-L-altrose + 2-Oxoglutarate <=> UDP-2-acetamido-2,6-dideoxy-beta-L-arabino-4-hexulose + L-Glutamate  (cytosol)
   Genes: hcp:HCN_1534 or mcub:MCBB_1288

14. rxn07474 (rxn07474_c), EC 2.6.1.87, 2.6.1.92
   UDP-L-Ara4O + L-Glutamate <=> UDP-L-Ara4N + 2-Oxoglutarate  (cytosol)
   Genes: geo:Geob_1552

15. rxn02974 (rxn02974_c), EC 1.-.-.-, 1.1.1.342
   CDP-4-dehydro-3,6-dideoxy-D-glucose + NADPH + H+ <=> CDPparatose + NADP  (cytosol)
   Genes: krd:A3780_14940 or dhd:Dhaf_4183

16. phosphoenolpyruvate:N-acetyl-D-mannosamine C-(1-carboxyvinyl)transferase (phosphate-hydrolysing, 2-carboxy-2-oxoethyl-forming) (rxn15255_c), EC 2.5.1.56
   N-Acetyl-D-mannosamine + H2O + Phosphoenolpyruvate => 5-acetamido-3,5-dideoxy-D-glycero-beta-D-galacto-non-2-ulopyranosonate + Phosphate  (cytosol)
   Genes: sbz:A464_2222 or srq:SR187_6425

17. CTP:N-acetylneuraminate cytidylyltransferase (rxn15146_c), EC 2.7.7.43
   5-acetamido-3,5-dideoxy-D-glycero-beta-D-galacto-non-2-ulopyranosonate + CTP => CMP-N-acetylneuraminate + PPi + H+  (cytosol)
   Genes: sags:SaSA20_0980 or rgn:RGna_11990

18. Phosphoenolpyruvate:N-Acetyl-D-Mannosamine-6-Phosphate C-(1-Carboxyvinyl)Transferase (Phosphate-Hydrolysing, 2-Carboxy-2-Oxoethyl-Forming) (rxn03064_c), EC 2.5.1.56, 2.5.1.57
   N-Acetylmannosamine 6-phosphate + H2O + Phosphoenolpyruvate => N-Acetylneuraminate 9-phosphate + Phosphate  (cytosol)
   Genes: sbz:A464_2222 or srq:SR187_6425

19. Ctp:N-Glycoloylneuraminate Cytidylyltransferase (rxn02943_c), EC 2.7.7.43
   NeuNGc + CTP => CMP-NeuNGc + PPi + H+  (cytosol)
   Genes: sags:SaSA20_0980 or rgn:RGna_11990

20. rxn04703 (rxn04703_c), EC 1.1.1.-
   H2O + 2 NAD + UDP-N-acetyl-D-galactosamine <=> UDP-N-acetyl-D-galactosaminuronic acid + 2 NADH + 3 H+  (cytosol)
   Genes: hcp:HCN_0854

21. CDPglucose 4,6-hydro-lyase (rxn01750_c), EC 4.2.1.45
   CDP-glucose => CDP-4-dehydro-6-deoxy-D-glucose + H2O  (cytosol)
   Genes: clr:UPTC16701_1208

Genes: hcp:HCN_1783, pne:Pnec_0439, lmb:C9I47_0692, hcp:HCN_1784, ebf:D782_1587, hcb:HCBAA847_2061, adv:DJ533_18130, hcp:HCN_0901, krd:A3780_14940, dhd:Dhaf_4183, sbz:A464_2222, srq:SR187_6425, hcb:HCBAA847_1325, sags:SaSA20_0980, rgn:RGna_11990, hcp:HCN_0854, geo:Geob_1552, hcp:HCN_1534, mcub:MCBB_1288, mgm:Mmc1_0561, gka:GK3126, vsa:VSAL_I0253, hcb:HCBAA847_0156, hcp:HCN_0401, hcp:HCN_1966, clr:UPTC16701_1208